NAD(+) biosynthesis in Sinorhizobium medicae WSM419

Class: Cofactor biosynthesis. Proteins placed by automatic annotation (unreviewed entries).

Sub-pathway: iminoaspartate from L-aspartate (oxidase route)
Step 1 of 1: L-aspartate oxidase (EC 1.4.3.16). Genes: Smed_0700 (A6U7C6)
  L-aspartate + O2 = iminosuccinate + H2O2 [RHEA:25876]

Sub-pathway: nicotinate D-ribonucleotide from quinolinate
Step 1 of 1: nicotinate-nucleotide diphosphorylase (carboxylating) (EC 2.4.2.19). Genes: Smed_0701 (A6U7C7)
  nicotinate beta-D-ribonucleotide + CO2 + diphosphate = quinolinate + 5-phospho-alpha-D-ribose 1-diphosphate + 2 H(+) [RHEA:12733]

Sub-pathway: deamido-NAD(+) from nicotinate D-ribonucleotide
Step 1 of 1: nicotinate-nucleotide adenylyltransferase (EC 2.7.7.18). Genes: nadD (Smed_3012, A6UDV9)
  nicotinate beta-D-ribonucleotide + ATP + H(+) = deamido-NAD(+) + diphosphate [RHEA:22860]

Sub-pathway: NAD(+) from deamido-NAD(+) (L-Gln route)
Step 1 of 1: NAD(+) synthase (glutamine-hydrolyzing) (EC 6.3.5.1). Genes: nadE (Smed_1566, A6U9S7)
  deamido-NAD(+) + L-glutamine + ATP + H2O = L-glutamate + AMP + diphosphate + NAD(+) + H(+) [RHEA:24384]

Sub-pathway: NAD(+) from deamido-NAD(+) (ammonia route)
Step 1 of 1: NAD(+) synthase (EC 6.3.1.5). Genes: nadE (Smed_4337, A6UHL2)
  deamido-NAD(+) + NH4(+) + ATP = AMP + diphosphate + NAD(+) + H(+) [RHEA:21188]
